Chromatin organisation > post-translational histone modification > histone lysine methylation > class-I histone methyltransferase activities > PRC2 histone methylation complex > associated protein factors > histone H3 demethylase (ICU11/CP)
Salvia bowleyana, MapMan bin assignment (PLAZA 5.0)

Identifier: 12.3.3.2.1.2.7
Parent bin: Chromatin organisation > post-translational histone modification > histone lysine methylation > class-I histone methyltransferase activities > PRC2 histone methylation complex > associated protein factors

Genes assigned to this bin (1):
- SalBow8G4881
